A KEGG organism pathway
Organism: Coccinella septempunctata (seven-spotted ladybird) (Eukaryotes > Animals > Insects > Coleoptera)
The steps and any description are KEGG's general ones. This genome's genes are matched to them by orthology.

## Reactions
OPC8-CoA => trans-2-Enoyl-OPC8-CoA. OPC8-CoA + FAD <=> trans-2-Enoyl-OPC8-CoA + FADH2 (R07888, EC 1.3.3.6). Catalysed by acyl-CoA oxidase: 123312731, 123313787, 123322123.
OPC6-CoA => trans-2-Enoyl-OPC6-CoA. OPC6-CoA + FAD <=> trans-2-Enoyl-OPC6-CoA + FADH2 (R07892, EC 1.3.3.6). Catalysed by acyl-CoA oxidase: 123312731, 123313787, 123322123.
OPC4-CoA => trans-2-Enoyl-OPC4-CoA. OPC4-CoA + FAD <=> trans-2-Enoyl-OPC4-CoA + FADH2 (R07896, EC 1.3.3.6). Catalysed by acyl-CoA oxidase: 123312731, 123313787, 123322123.
Phosphatidylcholine => (9Z,12Z,15Z)-Octadecatrienoic acid. Phosphatidylcholine + H2O <=> 1-Acyl-sn-glycero-3-phosphocholine + (9Z,12Z,15Z)-Octadecatrienoic acid (R07859, EC 3.1.1.4). Catalysed by secretory phospholipase A2: 123320039, 123308719, 123317109, 123317292; calcium-independent phospholipase A2: iPLA2-VIA (123311529).

Name of this pathway: alpha-Linolenic acid metabolism - Coccinella septempunctata (seven-spotted ladybird)
KEGG pathway cset00592
Class: Metabolism > Lipid metabolism
